Sphingolipid metabolism - Mangrovimonas sp. YM274
KEGG pathway mang00600
Organism: Mangrovimonas sp. YM274 (Prokaryotes > Bacteria > Bacteroidota > Mangrovimonas)
Projected from a reference pathway through KEGG orthologs, so not all of it need apply to this organism.
Class: Metabolism > Lipid metabolism

Reactions
* Digalactosylceramide => Galactosylceramide. Digalactosylceramide + H2O <=> Galactosylceramide + D-Galactose (R04019, EC 3.2.1.22). Catalysed by alpha-galactosidase: RBH95_15775.
* Lactosylceramide => Glucosylceramide. Lactosylceramide + H2O <=> Glucosylceramide + D-Galactose (R03355, EC 3.2.1.23). Catalysed by beta-galactosidase: galB (RBH95_08340), RBH95_13305, galB (RBH95_14240), RBH95_15610.
* Gangliotriaosylceramide-II3 sulfate => Lactosylceramide sulfate. Gangliotriaosylceramide-II3 sulfate + H2O <=> Lactosylceramide sulfate + N-Acetyl-D-galactosamine (R12963, EC 3.2.1.52). Catalysed by hexosaminidase: RBH95_15870.
* Globoside => alpha-D-Galactosyl-(1->4)-beta-D-galactosyl-(1->4)-beta-D-glucosyl-(1<->1)-ceramide. alpha-D-Galactosyl-(1->4)-beta-D-galactosyl-(1->4)-beta-D-glucosyl-(1<->1)-ceramide + N-Acetyl-D-galactosamine <=> Globoside + H2O (R04184, EC 3.2.1.52). Catalysed by hexosaminidase: RBH95_15870.
* alpha-D-Galactosyl-(1->4)-beta-D-galactosyl-(1->4)-beta-D-glucosyl-(1<->1)-ceramide => Lactosylceramide. alpha-D-Galactosyl-(1->4)-beta-D-galactosyl-(1->4)-beta-D-glucosyl-(1<->1)-ceramide + H2O <=> D-Galactose + Lactosylceramide (R03618, EC 3.2.1.22). Catalysed by alpha-galactosidase: RBH95_15775.
* N-Acetyl-D-galactosaminyl-(N-acetylneuraminyl)-D-galactosyl-D-glucosylceramide => GM3. N-Acetyl-D-galactosaminyl-(N-acetylneuraminyl)-D-galactosyl-D-glucosylceramide + H2O <=> GM3 + N-Acetyl-D-galactosamine (R04586, EC 3.2.1.52). Catalysed by hexosaminidase: RBH95_15870.
* GA2 => Lactosylceramide. GA2 + H2O <=> Lactosylceramide + N-Acetyl-D-galactosamine (R03492, EC 3.2.1.52). Catalysed by hexosaminidase: RBH95_15870.
